EMBL GEMs Mesotoga prima MesG1 Ag 4 2: Galactose metabolism
Organism: Mesotoga prima MesG1 Ag 4 2
3 reactions and 2 genes.
The model file names no subsystems; reactions are grouped by the subsystem or pathway that their identifiers have in BiGG, VMH, KEGG or MetaCyc, so a group may be only a fragment of its pathway.

- Alpha-D-Galactose 1-phosphate + H+ + UTP <=> Diphosphate + UDPgalactose in the cytosol. Galactose 1 phosphate uridylyltransferase (EC 2.7.7.64), encoded by WP_014730451.1.
- H2O + Tryptophanyl-beta-D-glucuronide => D-Glucuronate + H+ + L-Tryptophan in the cytosol. Beta-glucuronidase (tryptophanyl), encoded by WP_014731930.1.
- L-Tryptophan + UDP-D-glucuronate <=> UDP + Tryptophanyl-beta-D-glucuronide in the cytosol. Glucuronosyltransferase (tryptophanyl), no gene assigned.